L-serine biosynthesis in Velazquezella soli

Class: Amino-acid biosynthesis. Proteins placed by automatic annotation (unreviewed entries).

Sub-pathway: L-serine from 3-phospho-D-glycerate
Step 1 of 3: phosphoglycerate dehydrogenase (EC 1.1.1.95). Genes: F4695_001595 (A0A7X0MRE5)
  (2R)-3-phosphoglycerate + NAD(+) = 3-phosphooxypyruvate + NADH + H(+) [RHEA:12641]
Step 2 of 3: phosphoserine transaminase (EC 2.6.1.52). Genes: F4695_001596 (A0A7X0MQW2)
  O-phospho-L-serine + 2-oxoglutarate = 3-phosphooxypyruvate + L-glutamate [RHEA:14329]
Step 3 of 3: phosphoserine phosphatase (EC 3.1.3.3). Genes: F4695_000225 (A0A7X0JHT3)
  O-phospho-L-serine + H2O = L-serine + phosphate [RHEA:21208]
  O-phospho-D-serine + H2O = D-serine + phosphate [RHEA:24873]
